Alpha-ribazole biosynthesis in Lacrimispora xylanisolvens

Class: Nucleoside biosynthesis. Proteins placed by automatic annotation (unreviewed entries).

Sub-pathway: alpha-ribazole from 5,6-dimethylbenzimidazole
Step 1 of 2: nicotinate-nucleotide--dimethylbenzimidazole phosphoribosyltransferase (EC 2.4.2.21). Genes: cobT (BXY41_111144, A0A2S6HNZ0)
  5,6-dimethylbenzimidazole + nicotinate beta-D-ribonucleotide = alpha-ribazole 5'-phosphate + nicotinate + H(+) [RHEA:11196]
